# beta-Alanine metabolism - Psychrobacillus glaciei
KEGG pathway psyo00410
Organism: Psychrobacillus glaciei (Prokaryotes > Bacteria > Bacilli > Psychrobacillus)
Derived from the reference map by orthology, which does not show that the pathway is active here.
Class: Metabolism > Metabolism of other amino acids

Pyrimidine degradation, uracil => beta-alanine, thymine => 3-aminoisobutanoate (module M00046, complete in this genome):
1. Uracil <=> 5,6-Dihydrouracil. 5,6-Dihydrouracil + NAD+ <=> Uracil + NADH + H+ (R00977, EC 1.3.1.1). Catalysed by dihydropyrimidine dehydrogenase (NAD+) subunit PreT: PB01_12595; dihydropyrimidine dehydrogenase (NAD+) subunit PreA: PB01_12590.
2. 5,6-Dihydrouracil <=> 3-Ureidopropionate. 5,6-Dihydrouracil + H2O <=> 3-Ureidopropionate (R02269, EC 3.5.2.2). Catalysed by dihydropyrimidinase: hydA (PB01_12600).
3. 3-Ureidopropionate <=> beta-Alanine. 3-Ureidopropionate + H2O <=> beta-Alanine + CO2 + Ammonia (R00905, EC 3.5.1.6). Catalysed by beta-ureidopropionase / N-carbamoyl-L-amino-acid hydrolase: PB01_12605, PB01_16685.
4. New starting compound: Thymine => (R)-5,6-Dihydrothymine. (R)-5,6-Dihydrothymine + NAD+ <=> Thymine + NADH + H+ (R11026, EC 1.3.1.1). Catalysed by dihydropyrimidine dehydrogenase (NAD+) subunit PreT: PB01_12595; dihydropyrimidine dehydrogenase (NAD+) subunit PreA: PB01_12590.
5. (R)-5,6-Dihydrothymine => (R)-3-Ureidoisobutyrate. (R)-5,6-Dihydrothymine + H2O <=> (R)-3-Ureidoisobutyrate (R03055, EC 3.5.2.2). Catalysed by dihydropyrimidinase: hydA.
6. (R)-3-Ureidoisobutyrate => (R)-3-Amino-2-methylpropanoate. (R)-3-Ureidoisobutyrate + H2O <=> (R)-3-Amino-2-methylpropanoate + CO2 + Ammonia (R04666, EC 3.5.1.6). Catalysed by beta-ureidopropionase / N-carbamoyl-L-amino-acid hydrolase: PB01_12605, PB01_16685.

Further reactions:
Propanoyl-CoA <=> Propenoyl-CoA. Electron-transferring flavoprotein + Propanoyl-CoA <=> Reduced electron-transferring flavoprotein + Propenoyl-CoA (R04432, EC 1.3.8.1). Catalysed by butyryl-CoA dehydrogenase: PB01_03265.
Propenoyl-CoA <=> 3-Hydroxypropionyl-CoA. 3-Hydroxypropionyl-CoA <=> Propenoyl-CoA + H2O (R03045, EC 4.2.1.17). Catalysed by enoyl-CoA hydratase: PB01_19140.
3-Oxopropanoate => Acetyl-CoA. 3-Oxopropanoate + CoA + NAD+ <=> Acetyl-CoA + CO2 + NADH + H+ (R00705, EC 1.2.1.18, 1.2.1.27). Catalysed by malonate-semialdehyde dehydrogenase (acetylating) / methylmalonate-semialdehyde dehydrogenase: mmsA (PB01_12615).
3-Oxopropanoate => Acetyl-CoA. 3-Oxopropanoate + CoA + NADP+ <=> Acetyl-CoA + CO2 + NADPH + H+ (R00706, EC 1.2.1.18). Catalysed by malonate-semialdehyde dehydrogenase (acetylating) / methylmalonate-semialdehyde dehydrogenase: mmsA.
beta-Alanine => Pantothenate. ATP + (R)-Pantoate + beta-Alanine <=> AMP + Diphosphate + Pantothenate (R02473, EC 6.3.2.1). Catalysed by pantoate--beta-alanine ligase: PB01_07720.
L-Aspartate => beta-Alanine. L-Aspartate <=> beta-Alanine + CO2 (R00489, EC 4.1.1.11). Catalysed by aspartate 1-decarboxylase: panD (PB01_07725).
3-Aminopropanal => beta-Alanine. 3-Aminopropanal + NAD+ + H2O <=> beta-Alanine + NADH + H+ (R00904, EC 1.2.1.3). Catalysed by aldehyde dehydrogenase (NAD+): PB01_19130, PB01_05270.
4-Aminobutyraldehyde => 4-Aminobutanoate. 4-Aminobutyraldehyde + NAD+ + H2O <=> 4-Aminobutanoate + NADH + H+ (R02549, EC 1.2.1.3). Catalysed by aldehyde dehydrogenase (NAD+): PB01_19130, PB01_05270.

Modules complete in this genome:
Pyrimidine degradation, uracil => beta-alanine, thymine => 3-aminoisobutanoate (M00046)
